GlycosylTransferase family GT69
===============================

CAZy family.
Activities in Family: GDP-Man: α-1,3-mannosyltransferase (EC 2.4.1.-);
Mechanism: Retaining
Note: Created after reading Sommer et al. (2003) J. Biol. Chem. 278:47724-47730.

Characterized enzymes:
GDP-Man; [GPI-anchor(Man4)-protein] α-1,3-mannosyltransferase (ClpA; AFUA_7G05020), EC 2.4.1.- - Aspergillus fumigatus Af293; GenBank EAL86970.2; UniProt Q4WGH1